Organism: Homo sapiens
Modification: phosphorylation
Evidence: text mining, prediction, high-throughput screens or automatic expansion of pathway diagrams; not curated as such by hand; the effect may be indirect

Proteins and sites reported downstream:
1. [this protein]: Ser394 [REACH, Sparser; PMID 20833366]; Ser422 [REACH, Sparser; PMID 20833366]; Ser424 [REACH, Sparser; PMID 20833366]
2. TP53: Ser15 [REACH; PMID 30868056]; Ser46 [REACH; PMID 24952595]

Upstream protein: HDAC2
Protein name: Histone deacetylase 2